Murein Biosynthesis in Selenomonas artemidis DSM 19719
Subsystem of EMBL GEMs Selenomonas artemidis DSM 19719, a genome-scale metabolic model of Selenomonas artemidis DSM 19719. It holds 4 reactions and 5 genes.
The model file names no subsystems; reactions are grouped by the subsystem or pathway that their identifiers have in BiGG, VMH, KEGG or MetaCyc, so a group may be only a fragment of its pathway.

reaction | equation | compartment | EC | gene rule | PMID
ACNPLYS: N-Acetylneuraminate pyruvate-lyase | N-Acetyl-D-mannosamine + H2O + Phosphoenolpyruvate -> N-Acetylneuraminate + Phosphate | cytosol | 2.5.1.56 | WP_026762587.1 | -
MPTG: Murein polymerizing transglycosylase | 2 Undecaprenyl-diphospho-N-acetylmuramoyl-(N-acetylglucosamine)-L-ala-D-glu-meso-2,6-diaminopimeloyl-D-ala-D-ala [cytosol] -> 2 H+ [cytosol] + 2 Undecaprenyl diphosphate [cytosol] + Two linked disacharide pentapeptide murein units (uncrosslinked, middle of chain) [periplasm] | several | - | WP_026761570.1 or WP_026761818.1 or WP_026761842.1 | -
MCTP1Bpp: Murein crosslinking transpeptidase 1B:(A2pm->A2pm) (periplasm) | Two linked disacharide pentapeptide murein units (uncrosslinked, middle of chain) -> D-Alanyl-D-alanine + Two disacharide linked murein units, pentapeptide corsslinked tripeptide (A2pm->A2pm) (middle of chain) | periplasm | - | WP_026761842.1 or WP_026761845.1 | -
MLDCP3App: Murein L,D-carboxypeptidase (murein5px3p) (periplasm) | H2O + Two disacharide linked murein units, pentapeptide corsslinked tripeptide (A2pm->A2pm) (middle of chain) -> D-Alanyl-D-alanine + Two disacharide linked murein units, tripeptide crosslinked tripeptide (A2pm->A2pm) (middle of chain) | periplasm | 3.4.17.13 | - | -